Kdo transfer to lipid IVA I

Organism: Oryza meridionalis
Source: OmeridionalisCyc enzyme list, placed on PMN pathways by enzyme name (computationally predicted pathway/genome database)

Steps:
1. CMP-3-deoxy-β-D-manno-octulosonate + lipid IVA (E. coli) => α-Kdo-(2→6)-lipid IVA (E. coli) + CMP + H+ (EC 2.4.99.12; KDOTRANS-RXN)
   enzyme: 3-deoxy-D-manno-octulosonic acid transferase, encoded by OMERI01G34810
2. CMP-3-deoxy-β-D-manno-octulosonate + α-Kdo-(2→6)-lipid IVA (E. coli) => α-Kdo-(2->4)-α-Kdo-(2->6)-lipid IVA (E. coli) + CMP + H+ (EC 2.4.99.13; KDOTRANS2-RXN)
   no enzyme is linked to this step in the database

Genes (1): OMERI01G34810

Identifier: KDOSYN-PWY
Pathway class: Kdo Transfer to Lipid IVA
Linked pathways: lipid A disaccharide (E. coli) -> lipid IVA biosynthesis; α-Kdo-(2->4)-α-Kdo-(2->6)-lipid IVA (E. coli) -> (Kdo)2-lipid A biosynthesis (E. coli); CMP-3-deoxy-β-D-manno-octulosonate -> CMP-3-deoxy-D-manno-octulosonate biosynthesis; lipid IVA (E. coli) -> lipid IVA biosynthesis
Evidence in the reference record: experimental
